# Cell cycle organisation > mitosis and meiosis > metaphase to anaphase transition > Anaphase-Promoting Complex/Cyclosome (APC/C)-dependent ubiquitination > E2 ubiquitin-conjugating protein

Organism: Marchantia polymorpha
Source: MapMan bin assignment (PLAZA 5.0)

Genes assigned to this bin (1):
- Mapoly0089s0046

Identifier: 13.3.3.1.2
Parent bin: Cell cycle organisation > mitosis and meiosis > metaphase to anaphase transition > Anaphase-Promoting Complex/Cyclosome (APC/C)-dependent ubiquitination
